MapMan bin: RNA processing > RNA modification > tRNA methylation > TRM6-TRM61 tRNA adenosine-methyltransferase complex
Species: Trifolium pratense
Database: MapMan bin assignment (PLAZA 5.0)
Identifier: 16.5.7.1
Parent bin: RNA processing > RNA modification > tRNA methylation
Child terms with annotated genes: RNA processing > RNA modification > tRNA methylation > TRM6-TRM61 tRNA adenosine-methyltransferase complex > component TRM61 (2); RNA processing > RNA modification > tRNA methylation > TRM6-TRM61 tRNA adenosine-methyltransferase complex > component TRM6 (2)

RNA processing > RNA modification > tRNA methylation > TRM6-TRM61 tRNA adenosine-methyltransferase complex > component TRM61 (2):
- TPR.G11724
- TPR.G33516

RNA processing > RNA modification > tRNA methylation > TRM6-TRM61 tRNA adenosine-methyltransferase complex > component TRM6 (2):
- TPR.G30999
- TPR.G34334
